A KEGG organism pathway
Organism: Actinobacillus porcitonsillarum (Prokaryotes > Bacteria > other Gammaproteobacteria > Actinobacillus)
Projected from a reference pathway through KEGG orthologs, so not all of it need apply to this organism.

Genes:
  DDU33_07580: 30S ribosomal protein S1 [K02945]
  rpsB (DDU33_08760): 30S ribosomal protein S2 [K02967]
  DDU33_03565: 30S ribosomal protein S3 [K02982]
  DDU33_02095: 30S ribosomal protein S4 [K02986]
  rpsE (DDU33_02130): 30S ribosomal protein S5 [K02988]
  DDU33_00560: 30S ribosomal protein S6 [K02990]
  DDU33_03840: 30S ribosomal protein S7 [K02992]
  DDU33_02145: 30S ribosomal protein S8 [K02994]
  DDU33_07455: 30S ribosomal protein S9 [K02996]
  DDU33_03530: 30S ribosomal protein S10 [K02946]
  DDU33_02100: 30S ribosomal protein S11 [K02948]
  DDU33_03835: 30S ribosomal protein S12 [K02950]
  DDU33_02105: 30S ribosomal protein S13 [K02952]
  DDU33_02150: 30S ribosomal protein S14 [K02954]
  DDU33_09715: 30S ribosomal protein S15 [K02956]
  DDU33_02045: 30S ribosomal protein S16 [K02959]
  rpsQ (DDU33_03580): 30S ribosomal protein S17 [K02961]
  rpsR (DDU33_00570): 30S ribosomal protein S18 [K02963]
  DDU33_03555: 30S ribosomal protein S19 [K02965]
  DDU33_02170: 30S ribosomal protein S20 [K02968]
  DDU33_01325: 30S ribosomal protein S21 [K02970]
  DDU33_03415: 50S ribosomal protein L1 [K02863]
  DDU33_03550: 50S ribosomal protein L2 [K02886]
  DDU33_03535: 50S ribosomal protein L3 [K02906]
  DDU33_03540: 50S ribosomal protein L4 [K02926]
  DDU33_02155: 50S ribosomal protein L5 [K02931]
  DDU33_02140: 50S ribosomal protein L6 [K02933]
  DDU33_03425: 50S ribosomal protein L7/L12 [K02935]
  DDU33_00575: 50S ribosomal protein L9 [K02939]
  DDU33_03420: 50S ribosomal protein L10 [K02864]
  rplK (DDU33_03410): 50S ribosomal protein L11 [K02867]
  DDU33_07450: 50S ribosomal protein L13 [K02871]
  DDU33_02165: 50S ribosomal protein L14 [K02874]
  DDU33_02120: 50S ribosomal protein L15 [K02876]
  DDU33_03570: 50S ribosomal protein L16 [K02878]
  rplQ (DDU33_02085): 50S ribosomal protein L17 [K02879]
  DDU33_02135: 50S ribosomal protein L18 [K02881]
  rplS (DDU33_02030): 50S ribosomal protein L19 [K02884]
  DDU33_06960: 50S ribosomal protein L20 [K02887]
  rplU (DDU33_04275): 50S ribosomal protein L21 [K02888]
  rplV (DDU33_03560): 50S ribosomal protein L22 [K02890]
  DDU33_03545: 50S ribosomal protein L23 [K02892]
  DDU33_02160: 50S ribosomal protein L24 [K02895]
  DDU33_09175: 50S ribosomal protein L25 [K02897]
  rpmA (DDU33_04270): 50S ribosomal protein L27 [K02899]
  DDU33_04325: 50S ribosomal protein L28 [K02902]
  DDU33_03575: 50S ribosomal protein L29 [K02904]
  DDU33_02125: 50S ribosomal protein L30 [K02907]
  DDU33_01835: type
  rpmE (DDU33_06645): 50S ribosomal protein L31 [K02909]
  DDU33_04430: 50S ribosomal protein L32 [K02911]
  rpmG (DDU33_04320): 50S ribosomal protein L33 [K02913]
  DDU33_04240: 50S ribosomal protein L34 [K02914]
  DDU33_06965: 50S ribosomal protein L35 [K02916]
  DDU33_01830: 50S ribosomal protein L36 [K02919]
  DDU33_02110: 50S ribosomal protein L36 [K02919]
  DDU33_05295: 16S ribosomal RNA [K01977]
  DDU33_04010: 16S ribosomal RNA [K01977]
  DDU33_03265: 23S ribosomal RNA [K01980]

Name of this pathway: Ribosome - Actinobacillus porcitonsillarum
KEGG pathway apor03010
Class: Genetic Information Processing > Translation
